RNA processing > pre-mRNA splicing > U12-type-intron-specific minor spliceosome > U11 small nuclear ribonucleoprotein particle (snRNP) > protein factor (U11-48K)
Lotus japonicus, MapMan bin assignment (PLAZA 5.0)

Identifier: 16.2.4.1.2
Parent bin: RNA processing > pre-mRNA splicing > U12-type-intron-specific minor spliceosome > U11 small nuclear ribonucleoprotein particle (snRNP)

Genes assigned to this bin (1):
- Lj3g0014127
